# Tyrosine metabolism - Thiothrix unzii
KEGG pathway tun00350
Organism: Thiothrix unzii (Prokaryotes > Bacteria > other Gammaproteobacteria > Thiothrix)
Derived from the reference map by orthology, which does not show that the pathway is active here.
Only part of this genome's gene assignments is listed here.
Class: Metabolism > Amino acid metabolism

Reactions:
- L-Tyrosine <=> 3-(4-Hydroxyphenyl)pyruvate. L-Tyrosine + 2-Oxoglutarate <=> 3-(4-Hydroxyphenyl)pyruvate + L-Glutamate (R00734, EC 2.6.1.1, 2.6.1.9). Catalysed by aspartate aminotransferase: J9260_11825; histidinol-phosphate aminotransferase: J9260_04715, J9260_04930.
- Succinate semialdehyde => Succinate. Succinate semialdehyde + NAD+ + H2O <=> Succinate + NADH + H+ (R00713, EC 1.2.1.16). Catalysed by succinate-semialdehyde dehydrogenase / glutarate-semialdehyde dehydrogenase: J9260_03085.
- Succinate semialdehyde => Succinate. Succinate semialdehyde + NADP+ + H2O <=> Succinate + NADPH + H+ (R00714, EC 1.2.1.16, 1.2.1.79). Catalysed by succinate-semialdehyde dehydrogenase / glutarate-semialdehyde dehydrogenase: J9260_03085.
- 3,4-Dihydroxyphenylethyleneglycol <=> 3,4-Dihydroxymandelaldehyde. 3,4-Dihydroxyphenylethyleneglycol + NAD+ <=> 3,4-Dihydroxymandelaldehyde + NADH + H+ (R04880, EC 1.1.1.1). Catalysed by S-(hydroxymethyl)glutathione dehydrogenase / alcohol dehydrogenase: J9260_16640.
